Heme biosynthesis in Empedobacter falsenii 1681-1

Genome GCF_013488205.1 (Bacteroidota); 12 of 14 orthologous groups present.

- GlnS, Glutamyl-tRNA synthetase (COG0008; EC 6.1.1.17): FH779_RS15465 (WP_180905333.1, 560 aa), FH779_RS16605 (WP_180905491.1, 502 aa)
- HemA, Glutamyl-tRNA reductase (COG0373; EC 1.2.1.70): FH779_RS12725 (WP_180904971.1, 415 aa)
- HemL, Glutamate-1-semialdehyde aminotransferase (COG0001; EC 5.4.3.8): FH779_RS09130 (WP_180904423.1, 427 aa)
- HemB, Delta-aminolevulinic acid dehydratase (porphobilinogen synthase) (COG0113; EC 4.2.1.24): FH779_RS08780 (WP_038334133.1, 331 aa)
- HemC, Porphobilinogen deaminase (COG0181; EC 2.5.1.61): FH779_RS12720 (WP_180904970.1, 308 aa)
- HemD, Uroporphyrinogen-III synthase (COG1587; EC 4.2.1.75): FH779_RS00800 (WP_019974792.1, 249 aa), FH779_RS12715 (WP_180904969.1, 225 aa)
- HemE, Uroporphyrinogen-III decarboxylase (COG0407; EC 4.1.1.37): FH779_RS12710 (WP_038332112.1, 342 aa)
- HemF, Coproporphyrinogen III oxidase, oxygen-dependent (COG0408; EC 1.3.3.3): FH779_RS04405 (WP_180906200.1, 300 aa)
- HemN, Coproporphyrinogen III oxidase, SAM-dependent (COG0635; EC 1.3.98.3): FH779_RS09390 (WP_180904466.1, 375 aa), FH779_RS13520 (WP_180905083.1, 453 aa)
- HemJ, Protoporphyrinogen oxidase HemJ (COG1981; EC 1.3.99.-): FH779_RS02440 (WP_038337072.1, 181 aa)
- HemH, Protoheme ferro-lyase (ferrochelatase) (COG0276; EC 4.99.1.1): FH779_RS12775 (WP_180904978.1, 327 aa)
- CysG2, Siroheme synthase (precorrin-2 oxidase/ferrochelatase domain) (COG1648; EC 1.3.1.76): FH779_RS11830 (WP_180904846.1, 480 aa)
Not found in this genome: FldA (COG0716), HemY (COG1232)
